Pathway: Phenylalanine metabolism - Aeromonas dhakensis
KEGG pathway adh00360
Organism: Aeromonas dhakensis (Prokaryotes > Bacteria > other Gammaproteobacteria > Aeromonas)
Genes are placed on KEGG's reference pathway by orthology. The organism may not use every step.
Class: Metabolism > Amino acid metabolism

[Reactions]
Phenylpyruvate <=> L-Phenylalanine. L-Phenylalanine + 2-Oxoglutarate <=> Phenylpyruvate + L-Glutamate (R00694, EC 2.6.1.1, 2.6.1.57, 2.6.1.9). Catalysed by aspartate aminotransferase: CK627_11890; histidinol-phosphate aminotransferase: CK627_14755; aromatic-amino-acid transaminase: CK627_06935.
D-Phenylalanine => Phenylpyruvate. D-Phenylalanine + H2O + Quinone <=> Phenylpyruvate + Ammonia + Hydroquinone (R01374, EC 1.4.5.1). Catalysed by D-amino-acid dehydrogenase: CK627_16255.
Phenylpyruvate => 2-Hydroxyphenylacetate. Phenylpyruvate + Oxygen <=> 2-Hydroxyphenylacetate + CO2 (R01372, EC 1.13.11.27). Catalysed by 4-hydroxyphenylpyruvate dioxygenase: hppD (CK627_12520).
2-Phenylacetamide => Phenylacetic acid. 2-Phenylacetamide + H2O <=> Phenylacetic acid + Ammonia (R02540, EC 3.5.1.4). Catalysed by amidase: CK627_07580.
L-Phenylalanine => N-Acetyl-L-phenylalanine. Acetyl-CoA + L-Phenylalanine <=> CoA + N-Acetyl-L-phenylalanine (R00693, EC 2.3.1.53). Catalysed by L-phenylalanine/L-methionine N-acetyltransferase: CK627_02220.
L-Phenylalanine => 2-Phenylacetamide. L-Phenylalanine + Oxygen <=> 2-Phenylacetamide + CO2 (R00698, EC 1.11.1.21). Catalysed by catalase-peroxidase: katG (CK627_14840).
L-Phenylalanine => L-Tyrosine. Tetrahydrobiopterin + L-Phenylalanine + Oxygen <=> Dihydrobiopterin + L-Tyrosine + H2O (R01795, EC 1.14.16.1). Catalysed by phenylalanine-4-hydroxylase: CK627_16595.
